# Aminobenzoate degradation - Microbacterium limosum
KEGG pathway mliy00627
Organism: Microbacterium limosum (Prokaryotes > Bacteria > Actinomycetota > Microbacterium)
Genes are placed on KEGG's reference pathway by orthology. The organism may not use every step.
Class: Metabolism > Xenobiotics biodegradation and metabolism

[Reactions]
Vanillate => 3,4-Dihydroxybenzoate. Vanillate + Tetrahydrofolate <=> 3,4-Dihydroxybenzoate + 5-Methyltetrahydrofolate (R10136, EC 2.1.1.341). Catalysed by vanillate/3-O-methylgallate O-demethylase: RYJ27_00245, RYJ27_09240, RYJ27_09250, RYJ27_09260, RYJ27_12580.
4-Hydroxybenzaldehyde => 4-Hydroxybenzoate. 4-Hydroxybenzaldehyde + NAD+ + H2O <=> 4-Hydroxybenzoate + NADH + H+ (R01293, EC 1.2.1.28). Catalysed by benzaldehyde dehydrogenase (NAD): RYJ27_12505.
Benzaldehyde => Benzoate. Benzaldehyde + NAD+ + H2O <=> Benzoate + NADH + H+ (R01419, EC 1.2.1.28). Catalysed by benzaldehyde dehydrogenase (NAD): RYJ27_12505.
Phenol => Phenolic phosphate. Phenol + ATP + H2O <=> Phenolic phosphate + AMP + Orthophosphate (R05625, EC 2.7.1.238). Catalysed by phenol phosphorylase subunit alpha: RYJ27_00250.
Benzamide => Benzoate. Benzamide + H2O <=> Benzoate + Ammonia (R05590, EC 3.5.1.4). Catalysed by amidase: RYJ27_00425.
3-O-Methylgallate => Gallate. 3-O-Methylgallate + Tetrahydrofolate <=> Gallate + 5-Methyltetrahydrofolate (R09271, EC 2.1.1.341). Catalysed by vanillate/3-O-methylgallate O-demethylase: RYJ27_00245, RYJ27_09240, RYJ27_09250, RYJ27_09260, RYJ27_12580.
